Thiamine diphosphate biosynthesis in Nereida ignava

Class: Cofactor biosynthesis. Proteins placed by automatic annotation (unreviewed entries).

Sub-pathway: thiamine phosphate from 4-amino-2-methyl-5-diphosphomethylpyrimidine and 4-methyl-5-(2-phosphoethyl)-thiazole
Step 1 of 1: thiamine phosphate synthase (EC 2.5.1.3). Genes: thiE (NIG5292_01752, A0A0U1NLW8)
  4-methyl-5-(2-phosphooxyethyl)-thiazole + 4-amino-2-methyl-5-(diphosphooxymethyl)pyrimidine + H(+) = thiamine phosphate + diphosphate [RHEA:22328]
  2-(2-carboxy-4-methylthiazol-5-yl)ethyl phosphate + 4-amino-2-methyl-5-(diphosphooxymethyl)pyrimidine + 2 H(+) = thiamine phosphate + CO2 + diphosphate [RHEA:47848]
  2-[(2R,5Z)-2-carboxy-4-methylthiazol-5(2H)-ylidene]ethyl phosphate + 4-amino-2-methyl-5-(diphosphooxymethyl)pyrimidine + 2 H(+) = thiamine phosphate + CO2 + diphosphate [RHEA:47844]

Not placed at a step:
Member: thiazole synthase (EC 2.8.1.10). Genes: thiG (NIG5292_01751, A0A0U1NLW1)
  [ThiS sulfur-carrier protein]-C-terminal-Gly-aminoethanethioate + 2-iminoacetate + 1-deoxy-D-xylulose 5-phosphate = [ThiS sulfur-carrier protein]-C-terminal Gly-Gly + 2-[(2R,5Z)-2-carboxy-4-methylthiazol-5(2H)-ylidene]ethyl phosphate + 2 H2O + H(+) [RHEA:26297]
Member: aminopyrimidine aminohydrolase (EC 3.5.99.2). Genes: tenA (NIG5292_01755, A0A0U1NLU6)
  4-amino-5-aminomethyl-2-methylpyrimidine + H2O = 4-amino-5-hydroxymethyl-2-methylpyrimidine + NH4(+) [RHEA:31799]
  thiamine + H2O = 5-(2-hydroxyethyl)-4-methylthiazole + 4-amino-5-hydroxymethyl-2-methylpyrimidine + H(+) [RHEA:17509]
Other members. Genes: thiD (NIG5292_01748, A0A0U1NLV4)
